Organism: Spizaetus tyrannus. Proteins placed by automatic annotation (unreviewed entries).

Other members. Genes: Nsmce2 (SPITYR_R08365, A0A7L0BSM7), Pias2 (SPITYR_R11198, A0A7L0C8S1), Pias3 (SPITYR_R13922, A0A7L0C934), Pias1 (SPITYR_R14807, A0A7L0CCH7), Pias4 (SPITYR_R05548, A0A7L0CDI3)

Pathway: protein sumoylation (protein modification) in Spizaetus tyrannus.
